Protein methylation

Organism: Canis familiaris
Source: Reactome R-CFA-8876725; GO: post-translational protein modification (GO:0043687)

Inferred computationally, by protein orthology, from the curated human pathway; names of forms and residue numbers follow that pathway's proteins.

Evidence (PubMed): 25491103

Part of: Post-translational protein modification

Steps (the source gives no order):

1. METTL21A transfers 3xCH3 from 3xAdoMet to HSPA8
Equation: Homologues of HSPA8 + 3 SAM => 3 SAH + Homologues of Me3K561-HSPA8
Location: nucleoplasm
Enzyme or catalyst: METTL21A, protein-lysine N-methyltransferase activity (EC 2.1.1)
Where:
  Homologues of HSPA8 = any of HSPA8, LOC119873859
  SAM = S-adenosyl-L-methionine zwitterion
  SAH = S-adenosyl-L-homocysteine zwitterion
  Homologues of Me3K561-HSPA8 = any of LOC119873859 (HSPA8), LOC119873859 {N6,N6,N6-trimethyl-L-lysine at 561}
  LOC119873859 (HSPA8): with N6,N6,N6-trimethyl-L-lysine at 561
Evidence (PubMed): 23349634, 23921388

2. VCPKMT (METTL21D) transfers 3xCH3 from 3xAdoMet to VCP
Equation: 3 SAM + VCP => Me3K315-VCP + 3 SAH
Location: cytosol
Enzyme or catalyst: VCPKMT, protein-lysine N-methyltransferase activity (EC 2.1.1)
Where:
  Me3K315-VCP: with N6,N6,N6-trimethyl-L-lysine at 315
Evidence (PubMed): 23349634, 22948820, 16118227

3. METTL10 transfers 3xCH3 from 3xAdoMet to EEF1A1
Equation: 3 SAM + Homologues of EEF1A1 => 3 SAH + Homologues of Me3K318-EEF1A1
Location: cytosol
Enzyme or catalyst: EEF1AKMT2, protein-lysine N-methyltransferase activity (EC 2.1.1)
Where:
  Homologues of EEF1A1 = any of A0A8I3S0N5, EEF1A1
  Homologues of Me3K318-EEF1A1 = any of Me3K318-EEF1A1 homologue A0A8I3S0N5, Me3K318-EEF1A1
  Me3K318-EEF1A1 homologue A0A8I3S0N5: with N6,N6,N6-trimethyl-L-lysine at 318
  Me3K318-EEF1A1: with N6,N6,N6-trimethyl-L-lysine at 318
Evidence (PubMed): 25144183

4. ETFBKMT transfers 3xCH3 from 3xAdoMet to ETFB
Equation: ETFB + 6 SAM => Me3K200,Me3K203-ETFB + 6 SAH
Location: mitochondrial matrix
Enzyme or catalyst: ETFBKMT, protein-lysine N-methyltransferase activity (EC 2.1.1)
Where:
  Me3K200,Me3K203-ETFB: with N6,N6,N6-trimethyl-L-lysine at 200, N6,N6,N6-trimethyl-L-lysine at 203
Evidence (PubMed): 15159392, 25023281, 25416781, 3593226

5. EEF2KMT transfers 3xCH3 from 3xAdoMet to EEF2
Equation: EEF2 {dipthamide at 715} + 3 SAM => 3 SAH + Me3K525-EEF2
Location: cytosol
Enzyme or catalyst: EEF2KMT, protein-lysine N-methyltransferase activity (EC 2.1.1)
Where:
  Me3K525-EEF2: with dipthamide at 715, N6,N6,N6-trimethyl-L-lysine at 525
Evidence (PubMed): 25231979

6. KAMKMT transfers 3xCH3 groups from 3xAdoMet to CALM1
Equation: 3 SAM + A0A8I3PNY6 => Me3K116-CALM1 homologue A0A8I3PNY6 + 3 SAH
Location: cytosol
Enzyme or catalyst: CAMKMT, calmodulin-lysine N-methyltransferase activity (EC 2.1.1.60)
Where:
  Me3K116-CALM1 homologue A0A8I3PNY6: with N6,N6,N6-trimethyl-L-lysine at 116
Evidence (PubMed): 20975703

7. METTL22 transfers 3xCH3 from 3xAdoMet to KIN
Equation: 3 SAM + KIN => 3 SAH + Me3K135-KIN
Location: nucleoplasm
Enzyme or catalyst: METTL22, protein-lysine N-methyltransferase activity (EC 2.1.1)
Where:
  Me3K135-KIN: with N6,N6,N6-trimethyl-L-lysine at 135
Evidence (PubMed): 23349634, 23921388

8. N6AMT2 transfers 3xCH3 from 3xAdoMet to EEF1A
Equation: 3 SAM + Homologues of EEF1A1 => 3 SAH + Homologues of Me3K79-EEF1A1
Location: cytosol
Enzyme or catalyst: EEF1AKMT1, protein-lysine N-methyltransferase activity (EC 2.1.1)
Where:
  Homologues of Me3K79-EEF1A1 = any of Me3K79-EEF1A1 homologue A0A8I3S0N5, Me3K79-EEF1A1
  Me3K79-EEF1A1 homologue A0A8I3S0N5: with N6,N6,N6-trimethyl-L-lysine at 79
  Me3K79-EEF1A1: with N6,N6,N6-trimethyl-L-lysine at 79
Evidence (PubMed): 26545399

9. PRMT3 transfers 3xCH3 from 3xAdoMet to RPS2
Equation: 2 SAM + RPS2(1-293) => Me2aR-RPS2 + 2 SAH
Location: cytosol
Enzyme or catalyst: PRMT3, protein-arginine N-methyltransferase activity (EC 2.1.1)
Where:
  Me2aR-RPS2: with asymmetric dimethyl-L-arginine
Evidence (PubMed): 15473865, 17439947, 9642256, 10899106

Members (19): A0A8I3PNY6, A0A8I3S0N5, CAMKMT, EEF1A1, EEF1AKMT1, EEF1AKMT2, EEF2, EEF2KMT, ETFB, ETFBKMT, HSPA8, KIN, LOC119873859, METTL21A, METTL22, PRMT3, RPS2, VCP, VCPKMT